L-lysine degradation via saccharopine pathway in Roseinatronobacter thiooxidans

Class: Amino-acid degradation. Proteins placed by automatic annotation (unreviewed entries).

Sub-pathway: glutaryl-CoA from L-lysine
Step 6 of 6: dihydrolipoyllysine-residue succinyltransferase (EC 2.3.1.61). Genes: LY56_02885 (A0A2W7PV30)
  N(6)-[(R)-dihydrolipoyl]-L-lysyl-[protein] + succinyl-CoA = N(6)-[(R)-S(8)-succinyldihydrolipoyl]-L-lysyl-[protein] + CoA [RHEA:15213]
